One subsystem of 16bestgem Ascophyllum nodosum MALE, a genome-scale metabolic model of Ascophyllum nodosum: 14 reactions and 35 genes.

reaction | equation | compartment | EC | gene rule | PMID
S-adenosyl-L-methionine:tRNA (cytosine34-C5)-methyltransferase | S-adenosyl-L-methionine + a cytosine34 in tRNA precursor -> S-adenosyl-L-homocysteine + a 5 methylcytosine34 in tRNA precursor + H+ | cytosol | - | (A_nodosum_M_contig175_52_2) or (A_nodosum_M_contig841_9_1) or (A_nodosum_M_contig1425_12_2 and A_nodosum_M_contig124_69_2 and A_nodosum_M_contig1578_1_1 and A_nodosum_M_contig124_69_5 and A_nodosum_M_contig5289_3_1 and A_nodosum_M_contig2378_2_1 and A_nodosum_M_contig634_1_1) or (A_nodosum_M_contig120_33_3) or (A_nodosum_M_contig996_32_1 and A_nodosum_M_contig9874_1_1) or (A_nodosum_M_contig1425_12_2 and A_nodosum_M_contig124_69_2 and A_nodosum_M_contig1578_1_1 and A_nodosum_M_contig5289_3_1 and A_nodosum_M_contig2378_2_1 and A_nodosum_M_contig634_1_1) or (A_nodosum_M_contig124_69_5) or (A_nodosum_M_contig634_3_1) | -
S-adenosyl-L-methionine:tRNA (cytosine-C5)-methyltransferase | S-adenosyl-L-methionine + a cytosine40 in tRNA precursor -> S-adenosyl-L-homocysteine + a 5 methylcytosine40 in tRNA precursor + H+ | cytosol | - | (A_nodosum_M_contig175_52_2) or (A_nodosum_M_contig120_33_3) or (A_nodosum_M_contig841_9_1) or (A_nodosum_M_contig996_32_1 and A_nodosum_M_contig9874_1_1) | -
S-adenosyl-L-methionine:tRNA (cytosine-C5)-methyltransferase | S-adenosyl-L-methionine + a cytosine48 in tRNA -> S-adenosyl-L-homocysteine + a 5-methylcytosine48 in tRNA + H+ | cytosol | - | (A_nodosum_M_contig996_32_1 and A_nodosum_M_contig9874_1_1) or (A_nodosum_M_contig175_52_2) or (A_nodosum_M_contig841_9_1) or (A_nodosum_M_contig120_33_3) | -
S-adenosyl-L-methionine:tRNA (cytosine-C5)-methyltransferase | S-adenosyl-L-methionine + a cytosine49 in tRNA -> S-adenosyl-L-homocysteine + a 5-methylcytosine49 in tRNA + H+ | cytosol | - | (A_nodosum_M_contig175_52_2) or (A_nodosum_M_contig841_9_1) or (A_nodosum_M_contig120_33_3) or (A_nodosum_M_contig996_32_1 and A_nodosum_M_contig9874_1_1) | -
S-adenosyl-L-methionine:tRNA (cytidine32/guanosine34-2'-O)-methyltransferase | S-adenosyl-L-methionine + a guanosine34 in tRNA -> a 2'-O-methylguanosine34 in tRNA + S-adenosyl-L-homocysteine + H+ | cytosol | - | A_nodosum_M_contig446_55_1 | -
N(2),N(2)-dimethylguanosine tRNA methyltransferase | S-adenosyl-L-methionine + a guanine10 in tRNA -> an N2-methylguanine10 in tRNA + S-adenosyl-L-homocysteine + H+ | cytosol | - | (A_nodosum_M_contig365_3_3) or (A_nodosum_M_contig354_31_1) or (A_nodosum_M_contig15_131_1) or (A_nodosum_M_contig1059_3_4) or (A_nodosum_M_contig549_5_1 and A_nodosum_M_contig549_7_1) | -
S-adenosyl-L-methionine:tRNA (guanine26-N2)-dimethyltransferase | S-adenosyl-L-methionine + a guanine26 in tRNA -> an N2-methylguanine26 in tRNA + S-adenosyl-L-homocysteine + H+ | cytosol | - | (A_nodosum_M_contig712_14_1 and A_nodosum_M_contig154_24_1) or (A_nodosum_M_contig154_24_1) or (A_nodosum_M_contig712_14_1) or (A_nodosum_M_contig223_3_1) or (A_nodosum_M_contig223_2_1) | -
S-adenosyl-L-methionine:tRNA (guanine26-N2)-dimethyltransferase | S-adenosyl-L-methionine + an N2-methylguanine26 in tRNA -> an N2dimethylguanine26 in tRNA + H+ + S-adenosyl-L-homocysteine | cytosol | - | (A_nodosum_M_contig712_14_1) or (A_nodosum_M_contig154_24_1) or (A_nodosum_M_contig223_3_1) or (A_nodosum_M_contig712_14_1 and A_nodosum_M_contig154_24_1) or (A_nodosum_M_contig223_2_1) | -
ABH8 | S-adenosyl-L-methionine + a carboxymethyluridine34 in tRNA -> a 5-(2-methoxy-2-oxoethyl)uridine34 in tRNA + S-adenosyl-L-homocysteine | cytosol | - | (A_nodosum_M_contig17_120_2 and A_nodosum_M_contig17_61_1) or (A_nodosum_M_contig25_60_2) or (A_nodosum_M_contig2934_1_1) or (A_nodosum_M_contig25_60_2 and A_nodosum_M_contig17_120_2 and A_nodosum_M_contig17_61_1) | -
Gcd10p-Gcd14p | S-adenosyl-L-methionine + an adenine58 in tRNA -> S-adenosyl-L-homocysteine + an N1-methyladenine58 in tRNA + H+ | cytosol | - | (A_nodosum_M_contig102_88_1) or (A_nodosum_M_contig1231_11_1) or (A_nodosum_M_contig67_100_1) or (A_nodosum_M_contig918_6_1) or (A_nodosum_M_contig67_100_1 and A_nodosum_M_contig67_101_1) or (A_nodosum_M_contig67_101_1) | -
S-adenosyl-L-methionine:tRNAPro/His/Gly(GCC) (cytidine/adenosine4-2'-O)-methyltransferase | S-adenosyl-L-methionine + a cytidine4 in tRNAPro -> S-adenosyl-L-homocysteine + a 2'-O-methylcytidine4 in tRNAPro + H+ | cytosol | - | (A_nodosum_M_contig1059_3_4) or (A_nodosum_M_contig185_26_1) | -
S-adenosyl-L-methionine:tRNAPro/His/Gly(GCC) (cytidine/adenosine4-2'-O)-methyltransferase | S-adenosyl-L-methionine + a cytidine4 in tRNAGly -> S-adenosyl-L-homocysteine + a 2'-O-methylcytidine4 in tRNAGly (GCC) + H+ | cytosol | - | (A_nodosum_M_contig185_26_1) or (A_nodosum_M_contig1059_3_4) | -
S-adenosyl-L-methionine:tRNAPro/His/Gly(GCC) (cytidine/adenosine4-2'-O)-methyltransferase | S-adenosyl-L-methionine + an adenosine4 in tRNAHis -> H+ + S-adenosyl-L-homocysteine + a 2'-O-methyladenosine4 in tRNAHis | cytosol | - | (A_nodosum_M_contig1059_3_4) or (A_nodosum_M_contig185_26_1) | -
RXN-14517 | S-adenosyl-L-methionine + guanine37 in tRNAPhe -> an N1-methylguanine37 in tRNAPhe + S-adenosyl-L-homocysteine + H+ | cytosol | - | A_nodosum_M_contig88_92_7 | -

Subsystem: tRNA methylation (yeast)